Biotin metabolism in Paramecium tetraurelia strain d4-2
Subsystem of Path2Models BMID000000140938, a genome-scale metabolic model of Paramecium tetraurelia strain d4-2. It holds 2 reactions and 1 gene.
The model assigns no subsystems; reactions are grouped by the KEGG pathway of their KEGG reaction, so a group may be only a fragment of its pathway. Arrows are two-way because the pipeline did not curate directions.

reaction | equation | compartment | EC | gene rule | PMID
glutaryl-[acp]-methyl-ester:malonyl-[acyl-carrier protein] C-acyltransferase (decarboxylating) | CO(2) + holo-[acyl-carrier protein] + 3-Ketopimeloyl-[acp] methyl ester <-> carboxyacetyl-[acyl-carrier protein] + Glutaryl-[acp] methyl ester | intracellular | 2.3.1.179, 2.3.1.41 | GSPATT00022935001 | -
malonyl-[acyl-carrier protein]-methyl-ester:malonyl-[acyl-carrier protein] C-acyltransferase | CO(2) + holo-[acyl-carrier protein] + 3-Ketoglutaryl-[acp] methyl ester <-> carboxyacetyl-[acyl-carrier protein] + Malonyl-[acp] methyl ester | intracellular | 2.3.1.179, 2.3.1.41 | GSPATT00022935001 | -